Organism: Homo sapiens

Components:
- MAGEB16 (Melanoma-associated antigen B16, UniProt A2A368)
- MAGEA4 (Melanoma-associated antigen 4, UniProt P43358)
- MAGEA9 (Melanoma-associated antigen 9, UniProt P43362)
- UVSSA (UV-stimulated scaffold protein A, UniProt Q2YD98)
- AMOT (Angiomotin, UniProt Q4VCS5)
- SAXO6 (Stabilizer of axonemal microtubules 6, UniProt Q8TC05)

hu.MAP: huMAP3_03537.1
Evidence: machine learning method evidence used in automatic assertion (ECO:0008004)

Complex: Predicted complex AMOT-MAGEA4-MAGEA9-MAGEB16 and others
Complex Portal accession: CPX-22899